A KEGG organism pathway
Organism: Nitratireductor kimnyeongensis (Prokaryotes > Bacteria > Alphaproteobacteria > Nitratireductor)
Derived from the reference map by orthology, which does not show that the pathway is active here.
Only part of this genome's gene assignments is listed here.

Genes:
  metH (KW403_11735): methionine synthase [K00548; EC 2.1.1.13]
  bmt (KW403_16440): betaine--homocysteine S-methyltransferase [K00548; EC 2.1.1.13]

This pathway is Cobalamin transport and metabolism - Nitratireductor kimnyeongensis.
KEGG pathway nki04980
Class: Organismal Systems > Digestive system
